Streptomyces libani subsp. rufus NBRC 15424
===========================================

Carbohydrate-active enzymes of this genome, by CAZy family (locus or protein name [GenBank protein]).
Taxonomy ID: 249582
Lineage: cellular organisms; Bacteria; Bacillati; Actinomycetota; Actinomycetes; Kitasatosporales; Streptomycetaceae; Streptomyces; Streptomyces nigrescens
Glycoside Hydrolases (GH) in 91 proteins; GlycosylTransferases (GT) in 70 proteins; Polysaccharide Lyases (PL) in 1 proteins; Carbohydrate Esterases (CE) in 7 proteins; Auxiliary Activitys (AA) in 2 proteins; Carbohydrate-Binding Modules (CBM) in 27 proteins

GH1 (3): Srufu_005580 [BCK66605.1]; Srufu_052950 (fragment) [BCK71342.1]; Srufu_052940 (fragment) [BCK71341.1]
GH2 (1): Srufu_009290 (LacZ) [BCK66976.1]
GH3 (2): Srufu_050600 [BCK71107.1]; Srufu_026290 [BCK68676.1]
GH4 (2): Srufu_051690 [BCK71216.1]; Srufu_052840 [BCK71331.1]
GH5 (2): Srufu_001360 [BCK66183.1]; Srufu_016690 [BCK67716.1]
GH6 (1): Srufu_049710 [BCK71018.1]
GH13 (9): Srufu_024140 (fragment) [BCK68461.1]; Srufu_024150 [BCK68462.1]; Srufu_024130 (Glge1) (fragment) [BCK68460.1]; Srufu_009010 [BCK66948.1]; Srufu_017060 [BCK67753.1]; Srufu_017480 [BCK67795.1]; Srufu_078000 [BCK73847.1]; Srufu_056300 [BCK71677.1]; Srufu_056340 [BCK71681.1]
GH15 (7): Srufu_018750 [BCK67922.1]; Srufu_014020 (fragment) [BCK67449.1]; Srufu_076400 (fragment) [BCK73687.1]; Srufu_060380 [BCK72085.1]; Srufu_077310 [BCK73778.1]; Srufu_061210 [BCK72168.1]; Srufu_076410 (fragment) [BCK73688.1]
GH18 (5): Srufu_050110 [BCK71058.1]; Srufu_028480 [BCK68895.1]; Srufu_009750 (fragment) [BCK67022.1]; Srufu_000610 [BCK66108.1]; Srufu_006020 (fragment) [BCK66649.1]
GH19 (1): Srufu_077060 [BCK73753.1]
GH20 (3): Srufu_050190 [BCK71066.1]; Srufu_029950 [BCK69042.1]; Srufu_048830 [BCK70930.1]
GH23 (1): Srufu_033510 [BCK69398.1]
GH25 (3): Srufu_023880 [BCK68435.1]; Srufu_025510 [BCK68598.1]; Srufu_005700 [BCK66617.1]
GH27 (1): Srufu_067570 [BCK72804.1]
GH27+CBM51 (1): Srufu_066010 [BCK72648.1]
GH29 (1): Srufu_010190 [BCK67066.1]
GH31 (2): Srufu_068240 [BCK72871.1]; Srufu_075350 (YicI) [BCK73582.1]
GH33 (2): Srufu_011940 [BCK67241.1]; Srufu_056090 (fragment) [BCK71656.1]
GH35 (2): Srufu_058870 [BCK71934.1]; Srufu_074410 [BCK73488.1]
GH36 (1): Srufu_010160 (GalA) [BCK67063.1]
GH38 (3): Srufu_016010 (fragment) [BCK67648.1]; Srufu_016020 (fragment) [BCK67649.1]; Srufu_005730 (fragment) [BCK66620.1]
GH42 (1): Srufu_046830 [BCK70730.1]
GH46 (1): Srufu_015530 [BCK67600.1]
GH55 (1): Srufu_077320 [BCK73779.1]
GH64 (1): Srufu_061200 [BCK72167.1]
GH65 (2): Srufu_072480 (fragment) [BCK73295.1]; Srufu_072470 (fragment) [BCK73294.1]
GH65+CBM32 (1): Srufu_050570 [BCK71104.1]
GH77 (2): Srufu_051760 (fragment) [BCK71223.1]; Srufu_051750 (fragment) [BCK71222.1]
GH84+CBM32 (2): Srufu_015330 [BCK67580.1]; Srufu_051730 [BCK71220.1]
GH89+CBM108 (1): Srufu_056580 (fragment) [BCK71705.1]
GH92 (3): Srufu_010030 [BCK67050.1]; Srufu_018130 (fragment) [BCK67860.1]; Srufu_018120 (fragment) [BCK67859.1]
GH101 (1): Srufu_058850 [BCK71932.1]
GH109 (1): Srufu_009020 [BCK66949.1]
GH114 (1): Srufu_077770 [BCK73824.1]
GH171 (1): Srufu_062210 [BCK72268.1]
GH176 (1): Srufu_020400 [BCK68087.1]
GH178 (1): Srufu_055270 [BCK71574.1]
GH184 (1): Srufu_027430 [BCK68790.1]
GHnc (6): Srufu_028300 [BCK68877.1]; Srufu_005660 [BCK66613.1]; Srufu_005690 [BCK66616.1]; Srufu_059070 [BCK71954.1]; Srufu_060760 [BCK72123.1]; Srufu_073390 [BCK73386.1]
GHnc+CBM50 (5): Srufu_047130 [BCK70760.1]; Srufu_047140 [BCK70761.1]; Srufu_040760 [BCK70123.1]; Srufu_002790 [BCK66326.1]; Srufu_061390 [BCK72186.1]
GT1 (9): Srufu_028970 (fragment) [BCK68944.1]; Srufu_046290 [BCK70676.1]; Srufu_018590 [BCK67906.1]; Srufu_009120 [BCK66959.1]; Srufu_009520 [BCK66999.1]; Srufu_001070 [BCK66154.1]; Srufu_076900 [BCK73737.1]; Srufu_060460 [BCK72093.1]; Srufu_074850 (YjiC) (fragment) [BCK73532.1]
GT2 (20): Srufu_037260 [BCK69773.1]; Srufu_035750 [BCK69622.1]; Srufu_029820 [BCK69029.1]; Srufu_048430 [BCK70890.1]; Srufu_047260 [BCK70773.1]; Srufu_035810 [BCK69628.1]; Srufu_048370 [BCK70884.1]; Srufu_048420 [BCK70889.1]; Srufu_049740 [BCK71021.1]; Srufu_047830 [BCK70830.1]; Srufu_048360 [BCK70883.1]; Srufu_016280 [BCK67675.1]; Srufu_008080 (GtrB) [BCK66855.1]; Srufu_005930 [BCK66640.1]; Srufu_017310 [BCK67778.1]; Srufu_016720 [BCK67719.1]; Srufu_077190 [BCK73766.1]; Srufu_066390 [BCK72686.1]; Srufu_065270 [BCK72574.1]; Srufu_066980 [BCK72745.1]
GT4 (18): Srufu_032810 (MshA) [BCK69328.1]; Srufu_047250 [BCK70772.1]; Srufu_026990 (fragment) [BCK68746.1]; Srufu_023870 [BCK68434.1]; Srufu_050030 [BCK71050.1]; Srufu_027000 (fragment) [BCK68747.1]; Srufu_002290 [BCK66276.1]; Srufu_002300 [BCK66277.1]; Srufu_001550 [BCK66202.1]; Srufu_061410 [BCK72188.1]; Srufu_054030 [BCK71450.1]; Srufu_064270 [BCK72474.1]; Srufu_070860 [BCK73133.1]; Srufu_055260 [BCK71573.1]; Srufu_067870 [BCK72834.1]; Srufu_067880 [BCK72835.1]; Srufu_061160 [BCK72163.1]; Srufu_057480 [BCK71795.1]
GT20 (1): Srufu_032290 [BCK69276.1]
GT27 (1): Srufu_070400 (fragment) [BCK73087.1]
GT28 (2): Srufu_024370 (Murg_1) [BCK68484.1]; Srufu_058090 (Murg_2) [BCK71856.1]
GT39 (2): Srufu_046590 (fragment) [BCK70706.1]; Srufu_046580 (fragment) [BCK70705.1]
GT51 (5): Srufu_035690 [BCK69616.1]; Srufu_026390 [BCK68686.1]; Srufu_049430 [BCK70990.1]; Srufu_028170 [BCK68864.1]; Srufu_038890 [BCK69936.1]
GT81 (1): Srufu_032260 [BCK69273.1]
GT87 (2): Srufu_032020 [BCK69249.1]; Srufu_052450 [BCK71292.1]
GT119 (5): Srufu_058080 [BCK71855.1]; Srufu_052170 [BCK71264.1]; Srufu_039400 [BCK69987.1]; Srufu_044350 [BCK70482.1]; Srufu_025320 [BCK68579.1]
GTnc (4): Srufu_047970 [BCK70844.1]; Srufu_010900 [BCK67137.1]; Srufu_053880 [BCK71435.1]; Srufu_061470 [BCK72194.1]
PL8 (1): Srufu_022930 [BCK68340.1]
CE4 (2): Srufu_040350 [BCK70082.1]; Srufu_011560 [BCK67203.1]
CE7 (1): Srufu_009360 (AxeA) [BCK66983.1]
CE9 (1): Srufu_032350 [BCK69282.1]
CE14 (3): Srufu_028760 (McA) [BCK68923.1]; Srufu_027550 (MshB) [BCK68802.1]; Srufu_076250 [BCK73672.1]
AA10 (2): Srufu_006720 [BCK66719.1]; Srufu_061680 [BCK72215.1]
CBM13 (5): Srufu_041250 [BCK70172.1]; Srufu_013480 [BCK67395.1]; Srufu_006060 [BCK66653.1]; Srufu_006370 [BCK66684.1]; Srufu_068940 [BCK72941.1]
CBM35 (1): Srufu_032370 [BCK69284.1]
CBM48+GH13 (5): Srufu_024170 (Glgb1) [BCK68464.1]; Srufu_023990 [BCK68446.1]; Srufu_017460 [BCK67793.1]; Srufu_017530 (fragment) [BCK67800.1]; Srufu_056410 [BCK71688.1]
CBM50 (2): Srufu_037910 [BCK69838.1]; Srufu_079490 [BCK73996.1]
CBM51 (1): Srufu_017590 [BCK67806.1]
CBM61 (1): Srufu_001240 [BCK66171.1]
CBM108 (1): Srufu_056570 (fragment) [BCK71704.1]
CBMnc (1): Srufu_042230 (fragment) [BCK70270.1]